Isopentenyl diphosphate biosynthesis via DXP pathway in Pseudooceanicola marinus

Class: Isoprenoid biosynthesis. Proteins placed by automatic annotation (unreviewed entries).

Sub-pathway: isopentenyl diphosphate from 1-deoxy-D-xylulose 5-phosphate
Step 1 of 6: 1-deoxy-D-xylulose-5-phosphate reductoisomerase (EC 1.1.1.267). Genes: dxr (PSM7751_02008, A0A1X6Z934)
  2-C-methyl-D-erythritol 4-phosphate + NADP(+) = 1-deoxy-D-xylulose 5-phosphate + NADPH + H(+) [RHEA:13717]
Step 3 of 6: 4-(cytidine 5'-diphospho)-2-C-methyl-D-erythritol kinase (EC 2.7.1.148). Genes: ispE (PSM7751_00510, A0A1X6YC07)
  4-CDP-2-C-methyl-D-erythritol + ATP = 4-CDP-2-C-methyl-D-erythritol 2-phosphate + ADP + H(+) [RHEA:18437]
Step 4 of 6: 2-C-methyl-D-erythritol 2,4-cyclodiphosphate synthase (EC 4.6.1.12); 2-C-methyl-D-erythritol 4-phosphate cytidylyltransferase (EC 2.7.7.60). Genes: ispF (PSM7751_00803, A0A1X6YKZ9)
  4-CDP-2-C-methyl-D-erythritol 2-phosphate = 2-C-methyl-D-erythritol 2,4-cyclic diphosphate + CMP [RHEA:23864]
  2-C-methyl-D-erythritol 4-phosphate + CTP + H(+) = 4-CDP-2-C-methyl-D-erythritol + diphosphate [RHEA:13429]
Step 5 of 6: (E)-4-hydroxy-3-methylbut-2-enyl-diphosphate synthase (flavodoxin) (EC 1.17.7.3). Genes: ispG (PSM7751_02144, A0A1X6ZD58)
  (2E)-4-hydroxy-3-methylbut-2-enyl diphosphate + oxidized [flavodoxin] + H2O + 2 H(+) = 2-C-methyl-D-erythritol 2,4-cyclic diphosphate + reduced [flavodoxin] [RHEA:43604]
Step 6 of 6: 4-hydroxy-3-methylbut-2-enyl diphosphate reductase (EC 1.17.7.4). Genes: ispH (PSM7751_03081, A0A1X6ZU62)
  isopentenyl diphosphate + 2 oxidized [2Fe-2S]-[ferredoxin] + H2O = (2E)-4-hydroxy-3-methylbut-2-enyl diphosphate + 2 reduced [2Fe-2S]-[ferredoxin] + 2 H(+) [RHEA:24488]
  dimethylallyl diphosphate + 2 oxidized [2Fe-2S]-[ferredoxin] + H2O = (2E)-4-hydroxy-3-methylbut-2-enyl diphosphate + 2 reduced [2Fe-2S]-[ferredoxin] + 2 H(+) [RHEA:24825]
